EMBL GEMs Halioglobus pacificus RR3 57: Exchange and demand reactions
Organism: Halioglobus pacificus RR3 57
117 reactions.

Boundary reactions, extracellular space, both ways: D-Glucose; H2O; H+; 2-Phosphoglycolate; L-Leucine; 3-Methylbutanoic acid; L-alanine-D-glutamate-meso-2,6-diaminoheptanedioate; L-Alanine; Chloride; L-alanine-D-glutamate-meso-2,6-diaminoheptanedioate-D-alanine; 5-Methylthio-D-ribose; L-Arabinose; Acetaldehyde; Acetate; Choline; Phosphate; Ammonium; L-Malate; D-Alanyl-D-alanine; L-Cysteine; L-Glutamine; Maltose; D Arabinose; Fe3+; L-Lysine; Potassium; Methanol; Butanol; Butyrate (n-C4:0); Benzyl alcohol; Calcium; Cellulose (n=6 repeating units); Choline sulfate; N,N'-diacetylchitobiose; Citrate; Magnesium; Mn2+; Co2+; Zinc; Succinate; Formate; Oxalate; CO2; Core oligosaccharide lipid A; Cu2+; O2; L-Glutamate; Decanoate (n-C10:0); D-Lactate; D-Galacturonate; Ethanolamine; Ethanol; H2; Fe2+; Enterochelin; D-Fructose; Sn-Glycero-3-phosphocholine; Sn-Glycero-3-phosphoethanolamine; Sn-Glycero-3-phospho-1-inositol; Glycerophosphoserine; D Galactarate; D-Galactarate; Reduced glutathione; D-Gluconate; D-Glucuronate; Glycine betaine; Glycerol; Oxidized glutathione; Hydrogen peroxide; Guanine; Hydrogen sulfide; Hexanesulfonate; 4-Hydroxyphenylacetate; Hypoxanthine; Taurine; Isobutyrate; L-Isoleucine; Myo-Inositol; KDO(2)-lipid IV(A); L-alanine-L-glutamate; L-Lactate; Molybdate; Methanesulfonate; NMN; Nitrite; N Ribosylnicotinamide C11H15N2O5; Nitrate; (O16 antigen)x4 core oligosaccharide lipid A; Octanoate (n-C8:0); Phthiocerol dimycocerosate A (Mtb); Propionate (n-C3:0); Phosphonate; L-Prolinylglycine; Putrescine; P-methyltoluene; Pyruvate; Sulfate; L-Valine; Spermidine; Salmochelin-S4; D-Sorbitol; Sulfite; Sulfur; D-tartrate; Trimethylamine; Trimethylamine N-oxide; Toluene; Trehalose; Thiosulfate; Xylobiose.

Boundary reactions, cytosol, leaves the system: 2-Octaprenyl-6-hydroxyphenol; 4-Hydroxy-benzyl alcohol; 5'-deoxyribose; Aminoacetaldehyde; Bis-molybdopterin guanine dinucleotide; Heme O; Lipoate (protein bound).